A KEGG organism pathway
Organism: Metamycoplasma hominis ATCC 23114 (Prokaryotes > Bacteria > Mycoplasmatota > Metamycoplasma)
Projected from a reference pathway through KEGG orthologs, so not all of it need apply to this organism.

Genes
- pcrA (MHO_4520): ATP-dependent helicase [K03657; EC 5.6.2.4]
- ssb (MHO_1130): Single-strand binding protein(Helix-destabilizing protein) [K03111]
- dnaE (MHO_4120): DNA polymerase III, alpha chain [K02337; EC 2.7.7.7]
- polC (MHO_4630): DNA polymerase III polC-type [K03763; EC 2.7.7.7]
- dnaN (MHO_0050): DNA polymerase III beta chain [K02338; EC 2.7.7.7]
- dnaX (MHO_0950): DNA polymerase III subunit gamma and tau [K02343; EC 2.7.7.7]
- MHO_2040: Conserved hypothetical protein [K02340; EC 2.7.7.7]
- dnaH (MHO_0990): DNA polymerase III subunit [K02341; EC 2.7.7.7]
- ligA (MHO_2000): NAD(+)-dependent DNA ligase [K01972; EC 6.5.1.2]
- MHO_4780: Modification methylase (Adenine-specific DNAmethyltransferase) [K06223; EC 2.1.1.72]

This pathway is Mismatch repair - Metamycoplasma hominis ATCC 23114.
KEGG pathway mho03430
Class: Genetic Information Processing > Replication and repair
